farnesylcysteine salvage pathway

Organism: Salvia miltiorrhiza Bunge
Source: RedsageCyc enzyme list, placed on PMN pathways by enzyme name (computationally predicted pathway/genome database)

Identifier: PWY-6577
Synonyms: farnesylcysteine detoxification pathway; (E,E)-farnesyl diphosphate biosynthesis II; all trans-farnesyl diphosphate biosynthesis II; farnesylcysteine from farnesylated protein salvage pathway
Pathway class: All-Trans-Farnesyl-PP-Biosynthesis; Detoxification
Evidence in the reference record: computational

Summary (from the reference record of this pathway):
Protein prenylation is an important regulatory modification that can often affect the ability of proteins to interact with membranes or other proteins. Through a series of successive reactions, prenylated proteins typically end up with a C-terminal cysteine residue bearing a farnesylcysteine or geranylgeranylcysteine methyl ester. Therefore, during the process of prenylated protein degradation, S-(2E,6E)-farnesyl-L-cysteine or all-trans-geranylgeranylcysteine are typically released [PMID 17425716, 19969520]. The pathway depicted here shows a way that these isoprenylcysteine compounds can be recycled for further use in the cell while preventing the accumulation of potentially dangerous substances. For instance, free S-(2E,6E)-farnesyl-L-cysteine can cause problems for cells by acting as a competitive inhibitor of regulatory isoprenylcysteine methyltransferases (ICMTs) that modify prenylated proteins [PMID 19969520]. And, 2-trans,-6-trans-farnesol can be toxic at high levels [PMID 10938345]. Meanwhile, (2E,6E)-farnesyl diphosphate is an important compound used for protein prenylation, sterol biosynthesis, and sesquiterpene biosynthesis [PMID 10557276]. Although this pathway has been hypothesized to occur in Arabidopsis thaliana col and other important enzymatic activities associated with the pathway have been detected in Nicotiana tabacum and Ipomoea batatas, there is no direct evidence for all of the enzymes present in the pathway in any one species. It is also unclear what other species this pathway is likely to exist in. Given the widespread occurence of prenylated proteins and biosynthetic pathways that utilize (2E,6E)-farnesyl diphosphate in the plant kingdom, numerous plant species may use this pathway. However, there are alternative mechanisms for metabolizing S-(2E,6E)-farnesyl-L-cysteine and farnesylcysteine methyl esters that depend on the activity of flavin-dependent monooxygenases or cysteine Β-lyases shown to exist in pigs and rats [PMID 8199308, 2318851] which may also exist in some plants. Yeast also certainly generate farnesylated proteins [PMID 1917931], but the fate of S-(2E,6E)-farnesyl-L-cysteine and farnesylcysteine methyl esters in fungi is unknown. Currently, there is no evidence for the existence of this pathway in prokaryotes. Interestingly, blocks in early steps in this pathway can affect biological processes that depend on protein prenylation. For instance, abscisic acid (ABA)-mediated signaling in Arabidopsis thaliana col involves the targeted methylation of the farnesylcysteine residue on prenylated proteins via isoprenylcysteine methyltransferases (ICMTs). Normal ABA signaling is disrupted when mutants with lowered farnesylcysteine lyase activity have elevated levels of free S-(2E,6E)-farnesyl-L-cysteine that acts as a competitive inhibitor of ICMTs [PMID 17425716, 19969520].

Reaction steps:
1. S-(2E,6E)-farnesyl-L-cysteine + dioxygen + H2O => (2E,6E)-farnesal + L-cysteine + hydrogen peroxide (EC 1.8.3.6; RXN-11623)
   no enzyme is linked to this step in the database
2. (2E,6E)-farnesal + NADPH + H+ => (2E,6E)-farnesol + NADP+ (EC 1.1.1.216; FARNESOL-DEHYDROGENASE-RXN)
   enzyme: farnesol dehydrogenase, encoded by SMIL_00018388
3. CTP + (2E,6E)-farnesol => CDP + (2E,6E)-farnesyl phosphate + H+ (EC 2.7.1.216; RXN-11625)
   enzyme: farnesol kinase, encoded by SMIL_00013039, SMIL_00013040
4. (2E,6E)-farnesyl phosphate + CTP => (2E,6E)-farnesyl diphosphate + CDP (EC 2.7.4.32; RXN-11626)
   no enzyme is linked to this step in the database

Genes (3): SMIL_00018388, SMIL_00013039, SMIL_00013040
